Menaquinone biosynthesis in Saccharibacillus brassicae

Class: Quinol/quinone metabolism. Proteins placed by automatic annotation (unreviewed entries).

Sub-pathway: menaquinol from 1,4-dihydroxy-2-naphthoate
Step 2 of 2: demethylmenaquinone methyltransferase (EC 2.1.1.163). Genes: menG (FFV09_00765, A0A4Y6V0S6)
  a 2-demethylmenaquinol + S-adenosyl-L-methionine = a menaquinol + S-adenosyl-L-homocysteine + H(+) [RHEA:42640]

Not placed at a step:
Member: futalosine hydrolase (EC 3.2.2.26). Genes: mqnB (FFV09_15535, A0A4Y6V0J6)
  futalosine + H2O = dehypoxanthine futalosine + hypoxanthine [RHEA:25904]
Member: aminodeoxyfutalosine synthase (EC 2.5.1.120). Genes: mqnE (FFV09_06490, A0A4Y6US90)
  3-[(1-carboxyvinyl)-oxy]benzoate + S-adenosyl-L-methionine + H2O = 6-amino-6-deoxyfutalosine + hydrogencarbonate + L-methionine + H(+) [RHEA:33075]
Member: cyclic dehypoxanthinyl futalosine synthase (EC 1.21.98.1). Genes: mqnC (FFV09_17680, A0A4Y6V174)
  dehypoxanthine futalosine + S-adenosyl-L-methionine = cyclic dehypoxanthinylfutalosinate + 5'-deoxyadenosine + L-methionine + H(+) [RHEA:33083]
Member: 5,8-dihydroxy-2-naphthoate synthase (EC 4.1.99.29). Genes: mqnD (FFV09_15530, A0A4Y6UZW6)
  cyclic dehypoxanthinylfutalosinate = 1,4-dihydroxy-6-naphthoate + dihydroxyacetone [RHEA:33087]
Member: chorismate dehydratase (EC 4.2.1.151). Genes: mqnA (FFV09_00750, A0A4Y6URX1)
  chorismate = 3-[(1-carboxyvinyl)-oxy]benzoate + H2O [RHEA:40051]
